Organism: Prunus avium

Inferred computationally, by protein orthology, from the curated rice pathway; names of forms and residue numbers follow that pathway's proteins.

Steps, following the curated links (steps without a link are placed after those that make their inputs):

Reaction 1: geranylgeranyl diphosphate->syn-copalyl diphosphate
Inputs: geranylgeranyl diphosphate
Outputs: syn-copalyl diphosphate
Compartment: plastid stroma
Catalysed by: Pav_sc0000146.1_g580.1.mk
Where:
  geranylgeranyl diphosphate = 2-trans,6-trans,10-trans-geranylgeranyl diphosphate
  syn-copalyl diphosphate = 5alpha,9beta,10alpha-labda-8(20),13-dien-15-yl diphosphate
Next: step 2

Reaction 2: syn-copalyl diphosphate->9beta-pimara-7,15-diene
Inputs: syn-copalyl diphosphate
Outputs: 9beta-pimara-7,15-diene
Compartment: plastid stroma
Catalysed by: Homologues of ent-sandaracopimaradiene synthase (LOC_OS12G30824.1)
Where:
  Homologues of ent-sandaracopimaradiene synthase (LOC_OS12G30824.1) = any of Pav_sc0001355.1_g120.1.mk, Pav_sc0001936.1_g050.1.mk

Reaction 3: 3beta-Hydroxy-9beta-pimara-7,15-diene-19,6beta-olide->momilactone A
Inputs: 3beta-Hydroxy-9beta-pimara-7,15-diene-19,6beta-olide
Outputs: momilactone A
Compartment: plastid stroma
Catalysed by: Pav_sc0000271.1_g140.1.br

Genes (4): Pav_sc0000146.1_g580.1.mk, Pav_sc0000271.1_g140.1.br, Pav_sc0001355.1_g120.1.mk, Pav_sc0001936.1_g050.1.mk

Pathway: Momilactone biosynthesis
Plant Reactome R-PAV-1119308; GO: diterpene phytoalexin biosynthetic process (GO:0051502)

Parent pathway: Secondary metabolism